Bacterial invasion of epithelial cells - Panulirus ornatus (ornate spiny lobster)
KEGG pathway porn05100
Organism: Panulirus ornatus (ornate spiny lobster) (Eukaryotes > Animals > other Arthropods > Crustaceans)
Genes are placed on KEGG's reference pathway by orthology. The organism may not use every step.
Only part of this genome's gene assignments is listed here.
Class: Human Diseases > Infectious disease: bacterial

Interactions and regulation (reference wiring, genes placed by orthology)
- Key: -> activation, -| inhibition, => induced expression, =| repressed expression, --- binding, -+- dissociation, ..> indirect effect, -/- lost interaction, ... state change.
- 139765341 [CTNNB1] is linked to alpha-Cat (relation type not given)
- Cortactin -> shi
- 139759916 [ITGA5]/139763033 [ITGB1] -> Ilk
- Ilk phosphorylates 139748683 [PXN]
- 139748683 [PXN] -> 139746750 [ACTB_G1] group (139746750 [ACTB_G1], 139746751 [ACTB_G1], 139746752 [ACTB_G1], 139746825 [ACTB_G1], 139767072 [ACTB_G1], 139767074 [ACTB_G1], 139767096 [ACTB_G1], 139767170 [ACTB_G1], 139767173 [ACTB_G1], 139767174 [ACTB_G1], 139767175 [ACTB_G1], 139767176 [ACTB_G1], 139767178 [ACTB_G1], 139767179 [ACTB_G1], 139767180 [ACTB_G1], 139767340 [ACTB_G1], 139767362 [ACTB_G1])
- Pi3K21B/Pi3K92E/139751360 [PIK3CA_B_D] -> Cdc42
- Crk -> mbc
- mbc -> Mtl/139756468 [RAC1]
- 139762734 [RHOG] -> Ced-12
- Ced-12 -> mbc
- Arp2 group (Arp2, Arp3, Arpc5, Arpc4, Arpc1, Arpc2, 139745930 [ARPC3]) -> 139746750 [ACTB_G1] group
- Rho1 -> 139746750 [ACTB_G1] group
- Vinc -> 139746750 [ACTB_G1] group

Genes
- 139751360: phosphatidylinositol-4,5-bisphosphate 3-kinase catalytic subunit alpha/beta/delta [K00922; EC 2.7.1.153]
- Pi3K92E (139754151): phosphatidylinositol-4,5-bisphosphate 3-kinase catalytic subunit alpha/beta/delta [K00922; EC 2.7.1.153]
- shi (139746540): dynamin 1/3 [K01528; EC 3.6.5.5]
- 139765341: catenin beta 1 [K02105]
- Pi3K21B (139762424): phosphoinositide-3-kinase regulatory subunit alpha/beta/delta [K02649]
- Mtl (139751565): ras-related C3 botulinum toxin substrate 1 [K04392]
- 139756468: ras-like GTP-binding protein RhoL [K04392]
- Cdc42 (139754632): cell division control protein 42 [K04393]
- Crk (139765918): C-crk adapter molecule crk [K04438]
- Rho1 (139757641): Ras homolog gene family, member A [K04513]
- Chc (139759634): clathrin heavy chain [K04646]
- alpha-Cat (139754229): catenin alpha [K05691]
- 139746750: actin, clone 403 [K05692]
- 139746751: actin, clone 403-like [K05692]
- 139746752: actin-3-like [K05692]
- 139746825: actin-3-like [K05692]
- 139767072: actin-3, muscle-specific-like [K05692]
- 139767074: actin-3, muscle-specific-like [K05692]
- 139767096: actin, muscle-like [K05692]
- 139767170: actin-3, muscle-specific-like [K05692]
- 139767173: actin-3, muscle-specific-like [K05692]
- 139767174: actin, muscle-like [K05692]
- 139767175: actin-3, muscle-specific-like [K05692]
- 139767176: actin-3, muscle-specific-like isoform X1 [K05692]
- 139767178: actin, muscle-like [K05692]
- 139767179: actin-3, muscle-specific-like [K05692]
- 139767180: actin, muscle-like isoform X1 [K05692]
- 139767340: actin-3, muscle-specific-like [K05692]
- 139767362: actin, muscle-like [K05692]
- Vinc (139750188): vinculin [K05700]
- 139763033: integrin beta-1-like [K05719]
- Fak (139765586): focal adhesion kinase 1 [K05725; EC 2.7.10.2]
- Arpc5 (139764635): actin related protein 2/3 complex, subunit 5 [K05754]
- Arpc4 (139746308): actin related protein 2/3 complex, subunit 4 [K05755]
- 139745930: actin related protein 2/3 complex, subunit 3 [K05756]
- Arpc1 (139760783): actin related protein 2/3 complex, subunit 1A/1B [K05757]
- Arpc2 (139763974): actin related protein 2/3 complex, subunit 2 [K05758]
- 139748683: paxillin [K05760]
- Cortactin (139760117): cortactin [K06106]
- Ilk (139764361): integrin-linked kinase [K06272; EC 2.7.11.1]
- Shc (139763056): SHC-transforming protein 1 [K06279]
- 139759916: integrin alpha 5 [K06484]
- 139762734: Ras homolog gene family, member G [K07863]
- Ced-12 (139765601): engulfment and cell motility protein 1 [K12366]
- mbc (139746542): dedicator of cytokinesis protein 1 [K13708]
- PolZ2 (139759857): mitotic spindle assembly checkpoint protein MAD2B [K13728]
- 139752171: septin 3/9/12 [K16938]
- Septin2 (139758689): septin 6/8/11 [K16939]
- Septin1 (139747392): septin 2 [K16942]
- Arp2 (139747423): actin-related protein 2 [K17260]
- Arp3 (139753232): actin-related protein 3 [K18584]
